L-cysteine biosynthesis in Nitrosovibrio tenuis

Class: Amino-acid biosynthesis. Proteins placed by automatic annotation (unreviewed entries).

Sub-pathway: L-cysteine from L-serine
Step 2 of 2: cysteine synthase (EC 2.5.1.47). Genes: SAMN05216387_10343 (A0A1H7JZC7), SAMN05216387_11117 (A0A1H7Q7I7)
  O-acetyl-L-serine + hydrogen sulfide = L-cysteine + acetate [RHEA:14829]
